Streptomycin biosynthesis - Dickeya aquatica
KEGG pathway daq00521
Organism: Dickeya aquatica (Prokaryotes > Bacteria > Enterobacteria > Dickeya)
Genes are placed on KEGG's reference pathway by orthology. The organism may not use every step.
Class: Metabolism > Biosynthesis of other secondary metabolites

Streptomycin is an aminocyclitol-aminoglycoside antibiotic produced by Streptomyces griseus. Streptomycin consists of aminocyclitol (streptidine), 6-deoxyhexose (streptose), and N-methyl-L-glucosamine moieties, which are formed by independent biosynthetic pathways. All of the moieties are derived from D-glucose. The streptidine moiety is synthesized via myo-inositol, which is then oxidized at C-1 and transaminated to give scyllo-inosamine. After phosphorylation, the compound is transamidinated by arginine. The same procedure is repeated at the C-3 position. The streptose moiety is made from D-glucose via a dTDP-glucose pathway. The exact biosynthetic route for the N-methyl-L-glucosamine moiety is unknown, though the biosynthetic gene cluster have been proposed.

## dTDP-L-Rha biosynthesis, Glc-1P => dTDP-L-Rha (module M00793, complete in this genome)
(1) D-Glucose 1-phosphate => dTDP-glucose. dTTP + D-Glucose 1-phosphate <=> Diphosphate + dTDP-glucose (R02328, EC 2.7.7.24). Catalysed by glucose-1-phosphate thymidylyltransferase: rrfH (DAQ1742_00755).
(2) dTDP-glucose => dTDP-4-oxo-6-deoxy-D-glucose. dTDP-glucose <=> dTDP-4-oxo-6-deoxy-D-glucose + H2O (R06513, EC 4.2.1.46). Catalysed by dTDP-glucose 4,6-dehydratase: rrfG (DAQ1742_00754).
(3) dTDP-4-oxo-6-deoxy-D-glucose <=> dTDP-4-dehydro-beta-L-rhamnose (R06514, EC 5.1.3.13). Catalysed by dTDP-4-dehydrorhamnose 3,5-epimerase: rfbC (DAQ1742_00757).
(4) dTDP-4-dehydro-beta-L-rhamnose => dTDP-L-rhamnose. dTDP-L-rhamnose + NADP+ <=> dTDP-4-dehydro-beta-L-rhamnose + NADPH + H+ (R02777, EC 1.1.1.133). Catalysed by dTDP-4-dehydrorhamnose reductase: rfbD (DAQ1742_00756).

## Further reactions
- D-Glucose 1-phosphate <=> D-Glucose 6-phosphate (R08639, EC 5.4.2.2). Catalysed by phosphoglucomutase: pgm (DAQ1742_03005).
- 1D-myo-Inositol 3-phosphate => myo-Inositol. 1D-myo-Inositol 3-phosphate + H2O <=> myo-Inositol + Orthophosphate (R01187, EC 3.1.3.25). Catalysed by myo-inositol-1(or 4)-monophosphatase: suhB (DAQ1742_01088).
- myo-Inositol => 2,4,6/3,5-Pentahydroxycyclohexanone. myo-Inositol + NAD+ <=> 2,4,6/3,5-Pentahydroxycyclohexanone + NADH + H+ (R01183, EC 1.1.1.18). Catalysed by myo-inositol 2-dehydrogenase / D-chiro-inositol 1-dehydrogenase: idhA (DAQ1742_00803).
- D-Glucose => D-Glucose 6-phosphate. ATP + D-Glucose <=> ADP + D-Glucose 6-phosphate (R00299, EC 2.7.1.2). Catalysed by glucokinase: glk (DAQ1742_04414).

## Compounds on the reference map, across all species
D-Glucose; D-Glucose 6-phosphate; D-Glucose 1-phosphate; myo-Inositol; Streptomycin; dTDP-4-dehydro-beta-L-rhamnose; 2,4,6/3,5-Pentahydroxycyclohexanone; dTDP-glucose; Streptidine 6-phosphate; Streptomycin 6-phosphate; 1-Amino-1-deoxy-scyllo-inositol; Dihydrostreptomycin 6-phosphate; 1-Amino-1-deoxy-scyllo-inositol 4-phosphate; 1-Guanidino-1-deoxy-scyllo-inositol 4-phosphate; 1D-1-Guanidino-3-amino-1,3-dideoxy-scyllo-inositol; dTDP-L-rhamnose; dTDP-L-dihydrostreptose; 1D-myo-Inositol 3-phosphate; 1-Guanidino-1-deoxy-scyllo-inositol; 1D-1-Guanidino-1-deoxy-3-dehydro-scyllo-inositol; O-(1->4)-alpha-L-Dihydrostreptosyl-streptidine 6-phosphate; NDP-N-methyl-L-glucosamine; N1-Amidinostreptamine 6-phosphate; dTDP-4-oxo-6-deoxy-D-glucose

## Modules complete in this genome
- dTDP-L-Rha biosynthesis, Glc-1P => dTDP-L-Rha (M00793)

## Drugs
- Streptomycin (INN)

## Related pathways
- Polyketide sugar unit biosynthesis
